Organism: Solanum lycopersicum
Source: MapMan bin assignment (PLAZA 5.0)

Genes assigned to this bin (1):
- LOC101253937 (vacuolar protein sorting-associated protein 9A)

MapMan bin: Vesicle trafficking > post-Golgi trafficking > vesicle tethering > RAB5-RAB7-dependent pathway > RAB5 nucleotide exchange factor (VPS9)
Identifier: 22.3.4.5.2
Parent bin: Vesicle trafficking > post-Golgi trafficking > vesicle tethering > RAB5-RAB7-dependent pathway
